Organism: Coffea canephora

Inferred computationally, by protein orthology, from the curated rice pathway; names of forms and residue numbers follow that pathway's proteins.

Steps (the source gives no order; links and order are inferred where one step's product is used by another):

Step 1: Formation of sulfite
S-sulfanylglutathione + H2O + O2 → sulfite(2-) + GSH
Compartment: mitochondrial matrix
Enzyme or catalyst: GSCOC_T00021437001, sulfur dioxygenase activity (EC 1.13.11.18)
Where:
  GSH = glutathione
Next: step 2

Step 2: Conversion of sulfite to sulfate
H2O + sulfite(2-) + O2 → H2O2 + SO4(2-)
Compartment: mitochondrial matrix
Enzyme or catalyst: GSCOC_T00019158001, sulfite oxidase activity (EC 1.8.3.1)
Where:
  SO4(2-) = sulfate

Step 3: Conversion of L-Cys to L-Ala
a protein L-cysteine + L-Cys → L-Ala + a protein-S-sulfanylcysteine
Compartment: mitochondrial matrix
Enzyme or catalyst: GSCOC_T00040109001, cysteine desulfurase activity (EC 2.8.1.7)
Where:
  L-Cys = L-cysteine zwitterion
  L-Ala = L-alanine zwitterion

Step 4: Conversion of L-Cys to sulfide
H2O + L-Cys → NH3 + S(2-) + PYR
Compartment: peroxisomal matrix
Enzyme or catalyst: Homologues of L-cysteine desulfhydrase 2, L-cysteine desulfhydrase activity (EC 4.4.1.1)
Where:
  S(2-) = sulfide(2-)
  PYR = pyruvate
  Homologues of L-cysteine desulfhydrase 2 = any of GSCOC_T00042783001, GSCOC_T00015892001

Step 5: Conversion of L-Cys to sulfide
H2O + L-Cys → NH3 + PYR + S(2-)
Compartment: cytosol
Enzyme or catalyst: Homologues of L-cysteine desulfhydrase 1, L-cysteine desulfhydrase activity (EC 4.4.1.1)
Where:
  Homologues of L-cysteine desulfhydrase 1 = any of GSCOC_T00042783001, GSCOC_T00015892001

Step 6: Conversion of 3-mercaptopyruvate to pyruvate
3MPYR + HCN → HSCN + PYR
Compartment: mitochondrial matrix
Enzyme or catalyst: GSCOC_T00038577001 [cytosol], 3-mercaptopyruvate sulfurtransferase activity (EC 2.8.1.2)
Where:
  3MPYR = 3-mercaptopyruvate
  HCN = hydrogen cyanide
  HSCN = thiocyanate

Participating genes (6): GSCOC_T00015892001, GSCOC_T00019158001, GSCOC_T00021437001, GSCOC_T00038577001, GSCOC_T00040109001, GSCOC_T00042783001

These steps make up the pathway: Cysteine degradation
Plant Reactome R-CCN-1119612; GO: L-cysteine catabolic process (GO:0019448)

Part of: Amino acid catabolism